MapMan bin: Vesicle trafficking > post-Golgi trafficking > target membrane fusion > membrane fusion complexes > Qa-type SNARE components
Species: Eragrostis curvula
Database: MapMan bin assignment (PLAZA 5.0)
Identifier: 22.3.5.1.1
Parent bin: Vesicle trafficking > post-Golgi trafficking > target membrane fusion > membrane fusion complexes
Child terms with annotated genes: Vesicle trafficking > post-Golgi trafficking > target membrane fusion > membrane fusion complexes > Qa-type SNARE components > SYP1-group component (10); Vesicle trafficking > post-Golgi trafficking > target membrane fusion > membrane fusion complexes > Qa-type SNARE components > SYP2-group component (2); Vesicle trafficking > post-Golgi trafficking > target membrane fusion > membrane fusion complexes > Qa-type SNARE components > SYP3-group component (1); Vesicle trafficking > post-Golgi trafficking > target membrane fusion > membrane fusion complexes > Qa-type SNARE components > SYP4-group component (2); Vesicle trafficking > post-Golgi trafficking > target membrane fusion > membrane fusion complexes > Qa-type SNARE components > SYP8-group component (1)

Vesicle trafficking > post-Golgi trafficking > target membrane fusion > membrane fusion complexes > Qa-type SNARE components > SYP1-group component (10):
EJB05_01326, EJB05_02708, EJB05_02723, EJB05_04146, EJB05_11982, EJB05_12184, EJB05_15046, EJB05_24781, EJB05_41400, EJB05_41401

Vesicle trafficking > post-Golgi trafficking > target membrane fusion > membrane fusion complexes > Qa-type SNARE components > SYP2-group component (2):
EJB05_32122, EJB05_19658

Vesicle trafficking > post-Golgi trafficking > target membrane fusion > membrane fusion complexes > Qa-type SNARE components > SYP3-group component (1):
EJB05_31161

Vesicle trafficking > post-Golgi trafficking > target membrane fusion > membrane fusion complexes > Qa-type SNARE components > SYP4-group component (2):
EJB05_46770, EJB05_57763

Vesicle trafficking > post-Golgi trafficking > target membrane fusion > membrane fusion complexes > Qa-type SNARE components > SYP8-group component (1):
EJB05_38613
